A KEGG organism pathway
Organism: Glutamicibacter sp. ZJUTW (Prokaryotes > Bacteria > Actinomycetota > Glutamicibacter)
Derived from the reference map by orthology, which does not show that the pathway is active here.

Reactions:
(6Z,9Z,12Z,15Z,18Z,21Z)-Tetracosahexaenoyl-CoA => (2E,6Z,9Z,12Z,15Z,18Z,21Z)-Tetracosaheptaenoyl-CoA. (6Z,9Z,12Z,15Z,18Z,21Z)-Tetracosahexaenoyl-CoA + Oxygen <=> (2E,6Z,9Z,12Z,15Z,18Z,21Z)-Tetracosaheptaenoyl-CoA + Hydrogen peroxide (R07934, EC 1.3.3.6). Catalysed by acyl-CoA oxidase: F0M17_08105.
(6Z,9Z,12Z,15Z,18Z)-Tetracosapentaenoyl-CoA => (2E,6Z,9Z,12Z,15Z,18Z)-Tetracosahexaenoyl-CoA. (6Z,9Z,12Z,15Z,18Z)-Tetracosapentaenoyl-CoA + Oxygen <=> (2E,6Z,9Z,12Z,15Z,18Z)-Tetracosahexaenoyl-CoA + Hydrogen peroxide (R07950, EC 1.3.3.6). Catalysed by acyl-CoA oxidase: F0M17_08105.
Palmitoyl-CoA => Hexadecanoic acid. Palmitoyl-CoA + H2O <=> CoA + Hexadecanoic acid (R01274, EC 3.1.2.20). Catalysed by acyl-CoA thioesterase II: F0M17_05315, F0M17_09390.

The pathway described above: Biosynthesis of unsaturated fatty acids - Glutamicibacter sp. ZJUTW
KEGG pathway glu01040
Class: Metabolism > Lipid metabolism
